# Aminoacyl-tRNA biosynthesis - Brevibacillus parabrevis
KEGG pathway bpab00970
Organism: Brevibacillus parabrevis (Prokaryotes > Bacteria > Bacilli > Brevibacillus)
Projected from a reference pathway through KEGG orthologs, so not all of it need apply to this organism.
Class: Genetic Information Processing > Translation

Reactions
* L-Tyrosine => L-Tyrosyl-tRNA(Tyr). ATP + L-Tyrosine + tRNA(Tyr) <=> AMP + Diphosphate + L-Tyrosyl-tRNA(Tyr) (R02918, EC 6.1.1.1). Catalysed by tyrosyl-tRNA synthetase: tyrS (PSE45_07070).
* L-Alanine => L-Alanyl-tRNA. ATP + L-Alanine + tRNA(Ala) <=> AMP + Diphosphate + L-Alanyl-tRNA (R03038, EC 6.1.1.7). Catalysed by alanyl-tRNA synthetase: alaS (PSE45_09535), PSE45_13835.
* L-Arginine => L-Arginyl-tRNA(Arg). ATP + L-Arginine + tRNA(Arg) <=> AMP + Diphosphate + L-Arginyl-tRNA(Arg) (R03646, EC 6.1.1.19). Catalysed by arginyl-tRNA synthetase: argS (PSE45_10845).
* L-Asparagine => L-Asparaginyl-tRNA(Asn). ATP + L-Asparagine + tRNA(Asn) <=> AMP + Diphosphate + L-Asparaginyl-tRNA(Asn) (R03648, EC 6.1.1.22). Catalysed by asparaginyl-tRNA synthetase: asnS (PSE45_12470).
* L-Asparaginyl-tRNA(Asn) => L-Aspartyl-tRNA(Asn). L-Asparaginyl-tRNA(Asn) + L-Glutamate + Orthophosphate + ADP <=> L-Aspartyl-tRNA(Asn) + L-Glutamine + ATP + H2O (R04212, EC 6.3.5.6). Catalysed by aspartyl-tRNA(Asn)/glutamyl-tRNA(Gln) amidotransferase subunit A: PSE45_02455, gatA (PSE45_03725); aspartyl-tRNA(Asn)/glutamyl-tRNA(Gln) amidotransferase subunit B: gatB (PSE45_03730); aspartyl-tRNA(Asn)/glutamyl-tRNA(Gln) amidotransferase subunit C: gatC (PSE45_03720).
* L-Cysteine => L-Cysteinyl-tRNA(Cys). ATP + L-Cysteine + tRNA(Cys) <=> AMP + Diphosphate + L-Cysteinyl-tRNA(Cys) (R03650, EC 6.1.1.16). Catalysed by cysteinyl-tRNA synthetase: cysS (PSE45_01290).
* L-Glutamate => L-Glutamyl-tRNA(Gln). ATP + L-Glutamate + tRNA(Gln) <=> AMP + Diphosphate + L-Glutamyl-tRNA(Gln) (R03651, EC 6.1.1.24). Catalysed by nondiscriminating glutamyl-tRNA synthetase: gltX (PSE45_01280).
* L-Glutamine => Glutaminyl-tRNA. ATP + L-Glutamine + tRNA(Gln) <=> AMP + Diphosphate + Glutaminyl-tRNA (R03652, EC 6.1.1.18). Catalysed by glutaminyl-tRNA synthetase: PSE45_26400.
* Glutaminyl-tRNA => L-Glutamyl-tRNA(Gln). Glutaminyl-tRNA + L-Glutamate + Orthophosphate + ADP <=> L-Glutamyl-tRNA(Gln) + L-Glutamine + ATP + H2O (R03905, EC 6.3.5.7). Catalysed by aspartyl-tRNA(Asn)/glutamyl-tRNA(Gln) amidotransferase subunit A: PSE45_02455, gatA; aspartyl-tRNA(Asn)/glutamyl-tRNA(Gln) amidotransferase subunit B: gatB; aspartyl-tRNA(Asn)/glutamyl-tRNA(Gln) amidotransferase subunit C: gatC.
* Glycine => Glycyl-tRNA(Gly). ATP + Glycine + tRNA(Gly) <=> AMP + Diphosphate + Glycyl-tRNA(Gly) (R03654, EC 6.1.1.14). Catalysed by glycyl-tRNA synthetase alpha chain: glyQ (PSE45_10160); glycyl-tRNA synthetase beta chain: glyS (PSE45_10165).
* L-Histidine => L-Histidyl-tRNA(His). ATP + L-Histidine + tRNA(His) <=> AMP + Diphosphate + L-Histidyl-tRNA(His) (R03655, EC 6.1.1.21). Catalysed by histidyl-tRNA synthetase: PSE45_03155, hisS (PSE45_09450).
* L-Isoleucine => L-Isoleucyl-tRNA(Ile). ATP + L-Isoleucine + tRNA(Ile) <=> AMP + Diphosphate + L-Isoleucyl-tRNA(Ile) (R03656, EC 6.1.1.5). Catalysed by isoleucyl-tRNA synthetase: ileS (PSE45_07705), ileS (PSE45_17585).
* L-Leucine => L-Leucyl-tRNA. ATP + L-Leucine + tRNA(Leu) <=> AMP + Diphosphate + L-Leucyl-tRNA (R03657, EC 6.1.1.4). Catalysed by leucyl-tRNA synthetase: leuS (PSE45_09860).
* L-Lysine => L-Lysyl-tRNA. ATP + L-Lysine + tRNA(Lys) <=> AMP + Diphosphate + L-Lysyl-tRNA (R03658, EC 6.1.1.6). Catalysed by lysyl-tRNA synthetase, class II: lysS (PSE45_01185).
* L-Methionine => L-Methionyl-tRNA. ATP + L-Methionine + tRNA(Met) <=> AMP + Diphosphate + L-Methionyl-tRNA (R03659, EC 6.1.1.10). Catalysed by methionyl-tRNA synthetase: metG (PSE45_00610).
* L-Methionyl-tRNA + 10-Formyltetrahydrofolate <=> Tetrahydrofolate + N-Formylmethionyl-tRNA (R03940, EC 2.1.2.9). Catalysed by methionyl-tRNA formyltransferase: fmt (PSE45_17195).
* L-Phenylalanine => L-Phenylalanyl-tRNA(Phe). ATP + L-Phenylalanine + tRNA(Phe) <=> AMP + Diphosphate + L-Phenylalanyl-tRNA(Phe) (R03660, EC 6.1.1.20). Catalysed by phenylalanyl-tRNA synthetase alpha chain: pheS (PSE45_08230); phenylalanyl-tRNA synthetase beta chain: pheT (PSE45_08235).
* L-Proline => L-Prolyl-tRNA(Pro). ATP + L-Proline + tRNA(Pro) <=> AMP + Diphosphate + L-Prolyl-tRNA(Pro) (R03661, EC 6.1.1.15). Catalysed by prolyl-tRNA synthetase: proS (PSE45_05235), PSE45_16230.
* L-Serine => L-Seryl-tRNA(Ser). ATP + L-Serine + tRNA(Ser) <=> AMP + Diphosphate + L-Seryl-tRNA(Ser) (R03662, EC 6.1.1.11). Catalysed by seryl-tRNA synthetase: serS (PSE45_00245).
* L-Threonine => L-Threonyl-tRNA(Thr). ATP + L-Threonine + tRNA(Thr) <=> AMP + Diphosphate + L-Threonyl-tRNA(Thr) (R03663, EC 6.1.1.3). Catalysed by threonyl-tRNA synthetase: thrS (PSE45_08010).
* L-Tryptophan => L-Tryptophanyl-tRNA(Trp). ATP + L-Tryptophan + tRNA(Trp) <=> AMP + Diphosphate + L-Tryptophanyl-tRNA(Trp) (R03664, EC 6.1.1.2). Catalysed by tryptophanyl-tRNA synthetase: trpS (PSE45_06435).
* L-Valine => L-Valyl-tRNA(Val). ATP + L-Valine + tRNA(Val) <=> AMP + Diphosphate + L-Valyl-tRNA(Val) (R03665, EC 6.1.1.9). Catalysed by valyl-tRNA synthetase: PSE45_09120.
* L-Aspartate => L-Aspartyl-tRNA(Asp). tRNA(Asp) + L-Aspartate + ATP <=> L-Aspartyl-tRNA(Asp) + Diphosphate + AMP (R05577, EC 6.1.1.12). Catalysed by aspartyl-tRNA synthetase: aspS (PSE45_09455).
* L-Glutamate => L-Glutamyl-tRNA(Glu). tRNA(Glu) + L-Glutamate + ATP <=> L-Glutamyl-tRNA(Glu) + Diphosphate + AMP (R05578, EC 6.1.1.24). Catalysed by nondiscriminating glutamyl-tRNA synthetase: gltX.
* L-Serine => L-Seryl-tRNA(Sec). ATP + L-Serine + tRNA(Sec) <=> AMP + Diphosphate + L-Seryl-tRNA(Sec) (R08218, EC 6.1.1.11). Catalysed by seryl-tRNA synthetase: serS.

Other genes on the map
* PSE45_00040: tRNA-Ala [K14218]
* PSE45_01200: tRNA-Ala [K14218]
* PSE45_01625: tRNA-Ala [K14218]
* PSE45_03015: tRNA-Ala [K14218]
* PSE45_03040: tRNA-Ala [K14218]
* PSE45_06945: tRNA-Ala [K14218]
* PSE45_10240: tRNA-Ala [K14218]
* PSE45_00105: tRNA-Arg [K14219]
* PSE45_00145: tRNA-Arg [K14219]
* PSE45_00310: tRNA-Arg [K14219]
* PSE45_00920: tRNA-Arg [K14219]
* PSE45_01675: tRNA-Arg [K14219]
* PSE45_03125: tRNA-Arg [K14219]
* PSE45_10270: tRNA-Arg [K14219]
* PSE45_19200: tRNA-Arg [K14219]
* PSE45_25060: tRNA-Arg [K14219]
* PSE45_00045: tRNA-Asn [K14220]
* PSE45_01640: tRNA-Asn [K14220]
* PSE45_03055: tRNA-Asn [K14220]
* PSE45_05320: tRNA-Asn [K14220]
* PSE45_19255: tRNA-Asn [K14220]
* PSE45_00065: tRNA-Asp [K14221]
* PSE45_00900: tRNA-Asp [K14221]
* PSE45_03090: tRNA-Asp [K14221]
* PSE45_05345: tRNA-Asp [K14221]
* PSE45_12865: tRNA-Asp [K14221]
* PSE45_19230: tRNA-Asp [K14221]
* PSE45_25220: tRNA-Asp [K14221]
* PSE45_05375: tRNA-Cys [K14222]
* PSE45_10265: tRNA-Cys [K14222]
* PSE45_00085: tRNA-Gln [K14223]
* PSE45_01665: tRNA-Gln [K14223]
* PSE45_03105: tRNA-Gln [K14223]
* PSE45_05365: tRNA-Gln [K14223]
* PSE45_00055: tRNA-Glu [K14224]
* PSE45_00885: tRNA-Glu [K14224]
* PSE45_01650: tRNA-Glu [K14224]
* PSE45_03075: tRNA-Glu [K14224]
* PSE45_05330: tRNA-Glu [K14224]
* PSE45_18215: tRNA-Glu [K14224]
* PSE45_19245: tRNA-Glu [K14224]
* PSE45_00100: tRNA-Gly [K14225]
* PSE45_00120: tRNA-Gly [K14225]
* PSE45_00915: tRNA-Gly [K14225]
* PSE45_01685: tRNA-Gly [K14225]
* PSE45_03120: tRNA-Gly [K14225]
* PSE45_05370: tRNA-Gly [K14225]
* PSE45_15150: tRNA-Gly [K14225]
* PSE45_18125: tRNA-Gly [K14225]
* PSE45_19185: tRNA-Gly [K14225]
* PSE45_19205: tRNA-Gly [K14225]
* PSE45_25205: tRNA-Gly [K14225]
* PSE45_00140: tRNA-His [K14226]
* PSE45_05360: tRNA-His [K14226]
* PSE45_10260: tRNA-His [K14226]
* PSE45_18115: tRNA-His [K14226]
* PSE45_00035: tRNA-Ile [K14227]
* PSE45_01195: tRNA-Ile [K14227]
* PSE45_01620: tRNA-Ile [K14227]
* PSE45_03010: tRNA-Ile [K14227]
* PSE45_03035: tRNA-Ile [K14227]
* PSE45_00095: tRNA-Leu [K14228]
* PSE45_00115: tRNA-Leu [K14228]
* PSE45_00150: tRNA-Leu [K14228]
* PSE45_00910: tRNA-Leu [K14228]
* PSE45_03070: tRNA-Leu [K14228]
* PSE45_03115: tRNA-Leu [K14228]
* PSE45_05380: tRNA-Leu [K14228]
* PSE45_10285: tRNA-Leu [K14228]
* PSE45_12875: tRNA-Leu [K14228]
* PSE45_15160: tRNA-Leu [K14228]
* PSE45_18205: tRNA-Leu [K14228]
* PSE45_19190: tRNA-Leu [K14228]
* PSE45_19210: tRNA-Leu [K14228]
* PSE45_20590: tRNA-Leu [K14228]
* PSE45_00090: tRNA-Lys [K14229]
* PSE45_00905: tRNA-Lys [K14229]
* PSE45_01670: tRNA-Lys [K14229]
* PSE45_03110: tRNA-Lys [K14229]
* PSE45_19215: tRNA-Lys [K14229]
* PSE45_25210: tRNA-Lys [K14229]
* PSE45_00130: tRNA-Met [K14230]
* PSE45_00895: tRNA-Met [K14230]
* PSE45_03065: tRNA-Met [K14230]
* PSE45_03085: tRNA-Met [K14230]
* PSE45_05340: tRNA-Met [K14230]
* PSE45_10255: tRNA-Met [K14230]
* PSE45_18120: tRNA-Met [K14230]
* PSE45_18645: tRNA-Ile [K14230]
* PSE45_19235: tRNA-Met [K14230]
* PSE45_00070: tRNA-Phe [K14231]
* PSE45_03095: tRNA-Phe [K14231]
* PSE45_05350: tRNA-Phe [K14231]
* PSE45_25215: tRNA-Phe [K14231]
* PSE45_00110: tRNA-Pro [K14232]
* PSE45_00925: tRNA-Pro [K14232]
* PSE45_01680: tRNA-Pro [K14232]
* PSE45_12180: tRNA-Pro [K14232]
* PSE45_19195: tRNA-Pro [K14232]
* PSE45_20595: tRNA-Pro [K14232]
* PSE45_00125: tRNA-Ser [K14233]
* PSE45_00405: tRNA-Ser [K14233]
* PSE45_00880: tRNA-Ser [K14233]
* PSE45_03060: tRNA-Ser [K14233]
* PSE45_05325: tRNA-Ser [K14233]
* PSE45_10250: tRNA-Ser [K14233]
* PSE45_10340: tRNA-Ser [K14233]
* PSE45_18220: tRNA-Ser [K14233]
* PSE45_00050: tRNA-Thr [K14234]
* PSE45_00075: tRNA-Thr [K14234]
* PSE45_01645: tRNA-Thr [K14234]
* PSE45_03100: tRNA-Thr [K14234]
* PSE45_12870: tRNA-Thr [K14234]
* PSE45_19225: tRNA-Thr [K14234]
* PSE45_19250: tRNA-Thr [K14234]
* PSE45_21415: tRNA-Thr [K14234]
* PSE45_00135: tRNA-Trp [K14235]
* PSE45_05355: tRNA-Trp [K14235]
* PSE45_00080: tRNA-Tyr [K14236]
* PSE45_01660: tRNA-Tyr [K14236]
* PSE45_15165: tRNA-Tyr [K14236]
* PSE45_19220: tRNA-Tyr [K14236]
* PSE45_00060: tRNA-Val [K14237]
* PSE45_00890: tRNA-Val [K14237]
* PSE45_01655: tRNA-Val [K14237]
* PSE45_03080: tRNA-Val [K14237]
* PSE45_05335: tRNA-Val [K14237]
* PSE45_18210: tRNA-Val [K14237]
* PSE45_18640: tRNA-Val [K14237]
* PSE45_19240: tRNA-Val [K14237]
